L-isoleucine biosynthesis in Pandoraea horticolens

Class: Amino-acid biosynthesis. Proteins placed by automatic annotation (unreviewed entries).

Sub-pathway: 2-oxobutanoate from L-threonine
Step 1 of 1: threonine ammonia-lyase (EC 4.3.1.19). Genes: ilvA (PHO31112_02100, A0A5E4UK34)
  L-threonine = 2-oxobutanoate + NH4(+) [RHEA:22108]

Sub-pathway: L-isoleucine from 2-oxobutanoate
Step 1 of 4: acetolactate synthase (EC 2.2.1.6). Genes: PHO31112_03364 (A0A5E4WRW6), ilvH (PHO31112_03365, A0A5E4WS13), PHO31112_03632 (A0A5E4X3R9)
  2 pyruvate + H(+) = (2S)-2-acetolactate + CO2 [RHEA:25249]
Step 2 of 4: ketol-acid reductoisomerase (NADP(+)) (EC 1.1.1.86); ketol-acid reductoisomerase [NAD(P)(+)] (EC 1.1.1.383). Genes: ilvC (PHO31112_03366, A0A5E4WS07)
  (2R)-2,3-dihydroxy-3-methylbutanoate + NADP(+) = (2S)-2-acetolactate + NADPH + H(+) [RHEA:22068]
  (2R,3R)-2,3-dihydroxy-3-methylpentanoate + NADP(+) = (S)-2-ethyl-2-hydroxy-3-oxobutanoate + NADPH + H(+) [RHEA:13493]
Step 3 of 4: dihydroxy-acid dehydratase (EC 4.2.1.9). Genes: ilvD (PHO31112_05082, A0A5E4Z5P9), ilvD (PHO31112_05256, A0A5E4Z9L5)
  (2R)-2,3-dihydroxy-3-methylbutanoate = 3-methyl-2-oxobutanoate + H2O [RHEA:24809]
  (2R,3R)-2,3-dihydroxy-3-methylpentanoate = (S)-3-methyl-2-oxopentanoate + H2O [RHEA:27694]
Step 3 of 4: dihydroxy-acid dehydratase (EC 4.2.1.9). Genes: ilvD (PHO31112_05083, A0A5E4Z7Y4)
  (2R,3R)-2,3-dihydroxy-3-methylpentanoate = (S)-3-methyl-2-oxopentanoate + H2O [RHEA:27694]
  (2R)-2,3-dihydroxy-3-methylbutanoate = 3-methyl-2-oxobutanoate + H2O [RHEA:24809]
Step 4 of 4: branched-chain-amino-acid transaminase (EC 2.6.1.42). Genes: PHO31112_02301 (A0A5E4UZC8)
  L-leucine + 2-oxoglutarate = 4-methyl-2-oxopentanoate + L-glutamate [RHEA:18321]
  L-isoleucine + 2-oxoglutarate = (S)-3-methyl-2-oxopentanoate + L-glutamate [RHEA:24801]
  L-valine + 2-oxoglutarate = 3-methyl-2-oxobutanoate + L-glutamate [RHEA:24813]
